Phytohormone action > signalling peptides > NCRP (non-cysteine-rich-peptide) category > IDL-peptide activity
Oryza sativa Japonica Group, MapMan bin assignment (MapMan store resource 541)

Identifier: 11.10.1.5
Parent bin: Phytohormone action > signalling peptides > NCRP (non-cysteine-rich-peptide) category
Child terms with annotated genes: Phytohormone action > signalling peptides > NCRP (non-cysteine-rich-peptide) category > IDL-peptide activity > IDA/IDL-precursor polypeptide (1); Phytohormone action > signalling peptides > NCRP (non-cysteine-rich-peptide) category > IDL-peptide activity > IDA/IDL-peptide receptor kinase (HAESA) (3); Phytohormone action > signalling peptides > NCRP (non-cysteine-rich-peptide) category > IDL-peptide activity > regulatory phosphatase of receptor kinase (KAPP) (2)

Phytohormone action > signalling peptides > NCRP (non-cysteine-rich-peptide) category > IDL-peptide activity > IDA/IDL-precursor polypeptide (1):
LOC_Os04g58940

Phytohormone action > signalling peptides > NCRP (non-cysteine-rich-peptide) category > IDL-peptide activity > IDA/IDL-peptide receptor kinase (HAESA) (3):
LOC4346740 LOC4326367 LOC4345424

Phytohormone action > signalling peptides > NCRP (non-cysteine-rich-peptide) category > IDL-peptide activity > regulatory phosphatase of receptor kinase (KAPP) (2):
LOC4342711, LOC4334526
